Clusters of the STRING functional association network
Organism: Archaeoglobus fulgidus DSM 4304

Mixed, incl. 4Fe-4S ferredoxin-type, iron-sulphur binding domain, and Nickel cation binding: AF_RS12310, nrfD, AF_RS00870, AF_RS00875, AF_RS12335, dsrA, dsrB, hmeA, hmeB, hmeC, hmeD, hmeE, AF_RS02760, AF_RS02765, AF_RS02770, AF_RS02775, AF_RS02780, nikR, AF_RS13710, AF_RS06095, hdrA2, hypE, hypF, hypA, hypB, AF_RS06910, hypD, AF_RS06920, AF_RS06925, AF_RS06930, AF_RS06935, AF_RS06940, AF_RS06945, AF_RS06950, AF_RS06955, AF_RS06960, AF_RS06965, AF_RS06970, AF_RS06975, AF_RS06980, aprB, aprA, AF_RS09225, AF_RS11220
Mixed, incl. Nickel cation binding, and Peptidase A31 family: AF_RS12335, nikR, hdrA2, hypE, hypF, hypA, hypB, AF_RS06910, hypD, AF_RS06920, AF_RS06925, AF_RS06930, AF_RS06935, AF_RS06940, AF_RS06945, AF_RS06950, AF_RS06955, AF_RS06960, AF_RS06965, AF_RS06970, AF_RS09225
Mixed, incl. Ferredoxin hydrogenase activity, and Peptidase A31 family: AF_RS12335, hdrA2, AF_RS06920, AF_RS06925, AF_RS06930, AF_RS06935, AF_RS06940, AF_RS06945, AF_RS06950, AF_RS06955, AF_RS06960, AF_RS06965, AF_RS06970, AF_RS09225
Mixed, incl. HI0933-like protein, and Nickel-dependent hydrogenase: AF_RS06925, AF_RS06930, AF_RS06935, AF_RS06940, AF_RS06945, AF_RS06950
Mixed, incl. Protein maturation, and Acylphosphatase: hypE, hypF, hypA, hypB, AF_RS06910, hypD
Mixed, incl. Sulfur metabolism, and 4Fe-4S dicluster domain: AF_RS12310, nrfD, AF_RS00870, AF_RS00875, dsrA, dsrB, hmeA, hmeB, hmeC, hmeD, hmeE, AF_RS02760, AF_RS02765, AF_RS02770, AF_RS02775, AF_RS02780, AF_RS13710, AF_RS06095, aprB, aprA, AF_RS11220
Mixed, incl. 4Fe-4S dicluster domain, and NarG-like domain: dsrA, dsrB, hmeA, hmeB, hmeC, hmeD, hmeE, AF_RS02760, AF_RS02765, AF_RS02770, AF_RS02775, AF_RS02780, aprB, aprA, AF_RS11220
Sulfur metabolism, and Electron transport: dsrA, dsrB, hmeA, hmeB, hmeC, hmeD, hmeE, aprB, aprA, AF_RS11220
Hydrogensulfite reductase activity, and FAD binding domain: dsrA, dsrB, aprB, aprA, AF_RS11220
Electron transport: hmeA, hmeB, hmeC, hmeD, hmeE
4Fe-4S dicluster domain, and NarG-like domain: AF_RS02760, AF_RS02765, AF_RS02770, AF_RS02775, AF_RS02780
Mixed, incl. Molybdopterin oxidoreductase Fe4S4 domain, and TorD-like superfamily: AF_RS12310, nrfD, AF_RS00870, AF_RS00875, AF_RS13710, AF_RS06095
Mixed, incl. LUD domain, and FMN-dependent dehydrogenase: AF_RS03825, AF_RS04085, AF_RS04090, glcD, AF_RS04105, AF_RS04110, AF_RS04115
Mixed, incl. Lipoprotein localisation LolA/LolB/LppX, and Nucleoside monophosphate kinase activity: cmk, AF_RS09550, rpl4, AF_RS09675, AF_RS09680
Methane metabolism, and ATP-grasp domain: AF_RS00880, cdhE, cdhD, AF_RS01930, cdhC, AF_RS02440, AF_RS02905, AF_RS03365, AF_RS03620, mtd, AF_RS05380, mer, cdhA1, cdhB1, AF_RS07035, AF_RS08270, AF_RS08295, AF_RS08300, AF_RS08305, AF_RS09230, AF_RS09235, cooS, AF_RS09685, AF_RS09690, AF_RS09695, AF_RS09700, mch, AF_RS10430, AF_RS10505, mfnB, ftr, AF_RS11370, cdhA2, cdhB2
Methane metabolism: AF_RS00880, cdhE, cdhD, AF_RS01930, cdhC, AF_RS03365, cdhA1, cdhB1, AF_RS08270, AF_RS08295, AF_RS08300, AF_RS08305, cooS, AF_RS09685, AF_RS09690, AF_RS09695, AF_RS09700, mch, AF_RS10430, ftr, cdhA2, cdhB2
Mixed, incl. Formylmethanofuran dehydrogenase activity, and FTR, proximal lobe: AF_RS00880, AF_RS03365, AF_RS08270, AF_RS08295, AF_RS08300, AF_RS08305, AF_RS09685, AF_RS09690, AF_RS09695, AF_RS09700, mch, AF_RS10430, ftr
Mixed, incl. Formylmethanofuran dehydrogenase activity, and Formylmethanofuran dehydrogenase, subunit D: AF_RS03365, AF_RS08270, AF_RS08295, AF_RS08300, AF_RS09685, AF_RS09690, AF_RS09695, AF_RS09700
Prismane-like, alpha/beta-sandwich, and Methanogenesis, from acetate: cdhA1, cdhB1, cooS, cdhA2, cdhB2
Mixed, incl. ATP-grasp domain, and Hydantoinase/oxoprolinase: AF_RS02440, AF_RS02905, AF_RS03620, AF_RS05380, AF_RS07035, AF_RS09230, AF_RS09235, AF_RS10505, mfnB, AF_RS11370
Mixed, incl. ATP-grasp domain, and Hydantoinase/oxoprolinase: AF_RS02440, AF_RS02905, AF_RS03620, AF_RS05380, mfnB
Mixed, incl. Type II secretion system GspF domain superfamily, and MazG nucleotide pyrophosphohydrolase domain: AF_RS03340, AF_RS03345, AF_RS03350, AF_RS03355, qmoC, AF_RS03370
Mixed, incl. RNA degradation, and Ribosome biogenesis: AF_RS00275, csl4, nob1, AF_RS02175, rrp4, rrp41, rrp42, vapC9, nep1, AF_RS05590, rtcA, rio1, AF_RS09080, AF_RS09905, AF_RS10255, eif6, flpA, AF_RS10500, rps8e, AF_RS11070, AF_RS11355, rio2
Mostly uncharacterized, incl. TorD-like superfamily, and Domain of unknown function DUF1648: AF_RS00755, AF_RS00760, AF_RS00765, AF_RS00770, ttrB, ttrC, ttrA, ttrD, AF_RS00795, AF_RS00800, AF_RS00805, AF_RS00815
Mixed, incl. TorD-like superfamily, and Molybdenum cofactor biosynthesis, conserved site: ttrB, ttrC, ttrA, ttrD, AF_RS00795
Mixed, incl. Ribosome biogenesis, and RIO kinase: AF_RS00275, nob1, AF_RS02175, vapC9, AF_RS05590, rio1, AF_RS09905, AF_RS10255, eif6, flpA, AF_RS10500, rps8e, rio2
Mixed, incl. Oxidoreduction-driven active transmembrane transporter activity, and Quorum sensing: AF_RS00685, AF_RS00690, AF_RS00695, AF_RS00700, AF_RS00705, AF_RS00710, AF_0189, AF_RS00945, wrbA, AF_RS02595, AF_RS02605, AF_RS02610, AF_RS07370, AF_RS07375, AF_RS12700, AF_RS07380, AF_RS07385, AF_RS07390, AF_RS07395, AF_RS13540, AF_RS08890, AF_RS08895, AF_RS08900, AF_RS08905, AF_RS08915, AF_RS08920, AF_RS09165, AF_RS09175, AF_RS09180, AF_RS09185, AF_RS09190, AF_RS09195, AF_RS09200, nuoB, AF_RS09210, nuoH, ctaB
Mixed, incl. Oxidoreduction-driven active transmembrane transporter activity, and Ubiquinone and other terpenoid-quinone biosynthesis: AF_RS00685, AF_RS00690, AF_RS00695, AF_RS00700, AF_RS00705, AF_RS00710, AF_0189, AF_RS00945, wrbA, AF_RS02595, AF_RS02605, AF_RS02610, AF_RS13540, AF_RS08890, AF_RS08895, AF_RS08900, AF_RS08905, AF_RS08915, AF_RS08920, AF_RS09165, AF_RS09175, AF_RS09180, AF_RS09185, AF_RS09190, AF_RS09195, AF_RS09200, nuoB, AF_RS09210, nuoH, ctaB
Mixed, incl. Oxidoreductase activity, acting on NAD(P)H, and Latent infection - Other responses of Mtb to phagocytosis: AF_RS13540, AF_RS08890, AF_RS08895, AF_RS08900, AF_RS08905, AF_RS08915, AF_RS08920, AF_RS09165, AF_RS09175, AF_RS09180, AF_RS09185, AF_RS09190, AF_RS09195, AF_RS09200, nuoB, AF_RS09210, nuoH
Mixed, incl. Quinone binding, and Proton-conducting membrane transporter: AF_RS09175, AF_RS09180, AF_RS09195, AF_RS09200, nuoB, AF_RS09210, nuoH
Peptide transport, and Latent infection - Other responses of Mtb to phagocytosis: AF_RS13540, AF_RS08890, AF_RS08895, AF_RS08900, AF_RS08905
Mixed, incl. Ribosome binding, and OBG-type guanine nucleotide-binding (G) domain: AF_RS00275, AF_RS02175, AF_RS05590, eif6, rps8e
Mixed, incl. Ubiquinone and other terpenoid-quinone biosynthesis, and Cupredoxin: AF_RS00685, AF_RS00690, AF_RS00695, AF_RS00700, AF_RS00705, AF_RS00710, AF_0189, AF_RS00945, wrbA, AF_RS02595, AF_RS02605, AF_RS02610, ctaB
Mixed, incl. Cupredoxin, and Heme biosynthesis: AF_RS00695, AF_RS00700, AF_RS00705, AF_RS00710, AF_RS00945, ctaB
Methyltransferase domain, and NADPH-dependent FMN reductase: AF_RS00690, wrbA, AF_RS02595, AF_RS02605, AF_RS02610
Mixed, incl. Fumarate reductase flavoprotein C-term, and ArnR1-like, winged helix-turn-helix domain: AF_RS07370, AF_RS07375, AF_RS12700, AF_RS07380, AF_RS07385
Mixed, incl. Dinitrogenase iron-molybdenum cofactor, and Cohesin domain: AF_RS03645, AF_2370, AF_RS11955, suhB, nadK, AF_RS11970, AF_RS11975, AF_RS11980, AF_RS11985, AF_RS11990, AF_RS11995, AF_RS12000, AF_RS12005, AF_RS12010, AF_RS12015, AF_RS12020, dsrO, nrfD, AF_RS12035, AF_RS12040
Mixed, incl. Dinitrogenase iron-molybdenum cofactor, and Methanocaldococcus jannaschii dihydropteroate synthase-like, MBL-fold metallo hydrolase domain: AF_RS03645, AF_RS11985, AF_RS11990, AF_RS11995, AF_RS12000, AF_RS12005, AF_RS12010, AF_RS12015, AF_RS12020, dsrO, nrfD, AF_RS12035, AF_RS12040
MTH1175 domain, and Metallochaperone activity: AF_RS11985, AF_RS11990, AF_RS12000, AF_RS12005, AF_RS12010
Mixed, incl. Cation efflux family, and NrfD family: AF_RS12020, dsrO, nrfD, AF_RS12035, AF_RS12040
